Organism: Mus musculus (translated from human by orthology)

Regulation collected from pathway and interaction resources:
- Adam10 (Disintegrin and metalloproteinase domain-containing protein 10) acts on [this gene product] [CellTalkDB, Cellinker, IntAct; PMID 30013551, 23035126, 23091066, 26686862]
- Foxp3 (Forkhead box protein P3) regulates transcription of [this gene product] [HTRIdb; PMID 20554955]

Target: Tspan14
Identifier: Q8QZY6
Protein name: Tetraspanin-14